A KEGG organism pathway
Organism: Geothrix oryzae (Prokaryotes > Bacteria > Acidobacteriota > Geothrix)
Projected from a reference pathway through KEGG orthologs, so not all of it need apply to this organism.
Only part of this genome's gene assignments is listed here.

## Reaction sequence 1 (genes listed for only part of it)
1) L-Leucine <=> 4-Methyl-2-oxopentanoate. L-Leucine + 2-Oxoglutarate <=> 4-Methyl-2-oxopentanoate + L-Glutamate (R01090, EC 2.6.1.42). Catalysed by branched-chain amino acid aminotransferase: ilvE (GETHOR_04680).
2) 4-Methyl-2-oxopentanoate + Enzyme N6-(lipoyl)lysine => [Dihydrolipoyllysine-residue (2-methylpropanoyl)transferase] S-(3-methylbutanoyl)dihydrolipoyllysine. 4-Methyl-2-oxopentanoate + Thiamin diphosphate <=> 3-Methyl-1-hydroxybutyl-ThPP + CO2 (R07601, EC 1.2.4.4). Catalysed by 2-oxoisovalerate dehydrogenase E1 component: GETHOR_06660, GETHOR_09210. Then: 3-Methyl-1-hydroxybutyl-ThPP + Enzyme N6-(lipoyl)lysine <=> [Dihydrolipoyllysine-residue (2-methylpropanoyl)transferase] S-(3-methylbutanoyl)dihydrolipoyllysine + Thiamin diphosphate (R07602, EC 1.2.4.4). Catalysed by 2-oxoisovalerate dehydrogenase E1 component: GETHOR_06660, GETHOR_09210.
3) [Dihydrolipoyllysine-residue (2-methylpropanoyl)transferase] S-(3-methylbutanoyl)dihydrolipoyllysine => 3-Methylbutanoyl-CoA + Enzyme N6-(dihydrolipoyl)lysine. Reaction R04097.
4) Enzyme N6-(dihydrolipoyl)lysine => Enzyme N6-(lipoyl)lysine. Enzyme N6-(dihydrolipoyl)lysine + NAD+ <=> Enzyme N6-(lipoyl)lysine + NADH + H+ (R07618, EC 1.8.1.4). Catalysed by dihydrolipoyl dehydrogenase: GETHOR_27030.
5) From the product of step 3: 3-Methylbutanoyl-CoA => 3-Methylcrotonyl-CoA. 3-Methylbutanoyl-CoA + FAD <=> 3-Methylcrotonyl-CoA + FADH2 (R04095, EC 1.3.8.7). Catalysed by acyl-CoA dehydrogenase: GETHOR_07450.
6) 3-Methylcrotonyl-CoA => 3-Methylglutaconyl-CoA. Reaction R04138.
7) 3-Methylglutaconyl-CoA <=> (S)-3-Hydroxy-3-methylglutaryl-CoA. Reaction R02085.
8) (S)-3-Hydroxy-3-methylglutaryl-CoA => Acetoacetate. (S)-3-Hydroxy-3-methylglutaryl-CoA <=> Acetyl-CoA + Acetoacetate (R01360, EC 4.1.3.4). Catalysed by hydroxymethylglutaryl-CoA lyase: hmgL (GETHOR_11610).

## Reaction sequence 2
1) Propanoyl-CoA => (S)-Methylmalonyl-CoA. ATP + Propanoyl-CoA + HCO3- <=> ADP + Orthophosphate + (S)-Methylmalonyl-CoA (R01859, EC 6.4.1.3). Catalysed by acetyl-CoA/propionyl-CoA carboxylase carboxyl transferase subunit: GETHOR_00440.
2) (S)-Methylmalonyl-CoA <=> (R)-Methylmalonyl-CoA. (R)-Methylmalonyl-CoA <=> (S)-Methylmalonyl-CoA (R02765, EC 5.1.99.1). Catalysed by methylmalonyl-CoA/ethylmalonyl-CoA epimerase: mceE (GETHOR_23750).
3) (R)-Methylmalonyl-CoA <=> Succinyl-CoA (R00833, EC 5.4.99.2). Catalysed by methylmalonyl-CoA mutase, N-terminal domain: GETHOR_17690; methylmalonyl-CoA mutase, C-terminal domain: GETHOR_18300.

## Further reactions
* 4-Methyl-2-oxopentanoate => 3-Methylbutanoyl-CoA. 4-Methyl-2-oxopentanoate + CoA + 2 Oxidized ferredoxin <=> 3-Methylbutanoyl-CoA + CO2 + 2 Reduced ferredoxin + H+ (R08566, EC 1.2.7.7). Catalysed by 2-oxoisovalerate ferredoxin oxidoreductase alpha subunit: GETHOR_18790; 2-oxoisovalerate ferredoxin oxidoreductase beta subunit: GETHOR_18800.
* 3-Methyl-2-oxobutanoic acid + Thiamin diphosphate => 2-Methyl-1-hydroxypropyl-ThPP. 3-Methyl-2-oxobutanoic acid + Thiamin diphosphate <=> 2-Methyl-1-hydroxypropyl-ThPP + CO2 (R07599, EC 1.2.4.4). Catalysed by 2-oxoisovalerate dehydrogenase E1 component: GETHOR_06660, GETHOR_09210.
* 2-Methyl-1-hydroxypropyl-ThPP + Enzyme N6-(lipoyl)lysine <=> [Dihydrolipoyllysine-residue (2-methylpropanoyl)transferase] S-(2-methylpropanoyl)dihydrolipoyllysine + Thiamin diphosphate (R07600, EC 1.2.4.4). Catalysed by 2-oxoisovalerate dehydrogenase E1 component: GETHOR_06660, GETHOR_09210.
* (S)-3-Methyl-2-oxopentanoic acid + Thiamin diphosphate => 2-Methyl-1-hydroxybutyl-ThPP. (S)-3-Methyl-2-oxopentanoic acid + Thiamin diphosphate <=> 2-Methyl-1-hydroxybutyl-ThPP + CO2 (R07603, EC 1.2.4.4). Catalysed by 2-oxoisovalerate dehydrogenase E1 component: GETHOR_06660, GETHOR_09210.
* Enzyme N6-(lipoyl)lysine + 2-Methyl-1-hydroxybutyl-ThPP => [Dihydrolipoyllysine-residue (2-methylpropanoyl)transferase] S-(2-methylbutanoyl)dihydrolipoyllysine + Thiamin diphosphate. 2-Methyl-1-hydroxybutyl-ThPP + Enzyme N6-(lipoyl)lysine <=> [Dihydrolipoyllysine-residue (2-methylpropanoyl)transferase] S-(2-methylbutanoyl)dihydrolipoyllysine + Thiamin diphosphate (R07604, EC 1.2.4.4). Catalysed by 2-oxoisovalerate dehydrogenase E1 component: GETHOR_06660, GETHOR_09210.
* (S)-2-Methylbutanoyl-CoA => 2-Methylbut-2-enoyl-CoA. (S)-2-Methylbutanoyl-CoA + Acceptor <=> 2-Methylbut-2-enoyl-CoA + Reduced acceptor (R03172, EC 1.3.8.1, 1.3.8.7). Catalysed by butyryl-CoA dehydrogenase: GETHOR_01230; acyl-CoA dehydrogenase: GETHOR_07450.
* 2-Methylacetoacetyl-CoA => Propanoyl-CoA + Acetyl-CoA. Propanoyl-CoA + Acetyl-CoA <=> CoA + 2-Methylacetoacetyl-CoA (R00927, EC 2.3.1.16). Catalysed by acetyl-CoA acyltransferase: GETHOR_19950.
* Acetyl-CoA <=> Acetoacetyl-CoA. 2 Acetyl-CoA <=> CoA + Acetoacetyl-CoA (R00238, EC 2.3.1.16, 2.3.1.9). Catalysed by acetyl-CoA C-acetyltransferase: GETHOR_01610, GETHOR_12350, GETHOR_14780, atoB (GETHOR_24260); acetyl-CoA acyltransferase: GETHOR_19950.
* 2-Methylpropanoyl-CoA => 2-Methylprop-2-enoyl-CoA. 2-Methylpropanoyl-CoA + Acceptor <=> 2-Methylprop-2-enoyl-CoA + Reduced acceptor (R02661, EC 1.3.8.1, 1.3.8.7). Catalysed by butyryl-CoA dehydrogenase: GETHOR_01230; acyl-CoA dehydrogenase: GETHOR_07450.
* (S)-Methylmalonate semialdehyde => Methylmalonate. (S)-Methylmalonate semialdehyde + NAD+ + H2O <=> Methylmalonate + NADH + H+ (R03869, EC 1.2.1.3). Catalysed by aldehyde dehydrogenase (NAD+): GETHOR_15110.
* Acetoacetate <=> Acetoacetyl-CoA. Succinyl-CoA + Acetoacetate <=> Succinate + Acetoacetyl-CoA (R00410, EC 2.8.3.5). Catalysed by 3-oxoacid CoA-transferase subunit A: GETHOR_15220; 3-oxoacid CoA-transferase subunit B: GETHOR_16830.
* L-Valine <=> 3-Methyl-2-oxobutanoic acid. L-Valine + 2-Oxoglutarate <=> 3-Methyl-2-oxobutanoic acid + L-Glutamate (R01214, EC 2.6.1.42). Catalysed by branched-chain amino acid aminotransferase: ilvE.
* 3-Methyl-2-oxobutanoic acid => 2-Methylpropanoyl-CoA. 3-Methyl-2-oxobutanoic acid + CoA + 2 Oxidized ferredoxin <=> 2-Methylpropanoyl-CoA + CO2 + 2 Reduced ferredoxin + H+ (R07160, EC 1.2.7.7). Catalysed by 2-oxoisovalerate ferredoxin oxidoreductase alpha subunit: GETHOR_18790; 2-oxoisovalerate ferredoxin oxidoreductase beta subunit: GETHOR_18800.
* (S)-3-Methyl-2-oxopentanoic acid => (S)-2-Methylbutanoyl-CoA. (S)-3-Methyl-2-oxopentanoic acid + CoA + 2 Oxidized ferredoxin <=> (S)-2-Methylbutanoyl-CoA + CO2 + 2 Reduced ferredoxin + H+ (R08567, EC 1.2.7.7). Catalysed by 2-oxoisovalerate ferredoxin oxidoreductase alpha subunit: GETHOR_18790; 2-oxoisovalerate ferredoxin oxidoreductase beta subunit: GETHOR_18800.
* L-Isoleucine <=> (S)-3-Methyl-2-oxopentanoic acid. L-Isoleucine + 2-Oxoglutarate <=> (S)-3-Methyl-2-oxopentanoic acid + L-Glutamate (R02199, EC 2.6.1.42). Catalysed by branched-chain amino acid aminotransferase: ilvE.

The pathway described above: Valine, leucine and isoleucine degradation - Geothrix oryzae
KEGG pathway gex00280
Class: Metabolism > Amino acid metabolism
